Tetrahydrofolate biosynthesis in Chryseobacterium geocarposphaerae

Class: Cofactor biosynthesis. Proteins placed by automatic annotation (unreviewed entries).

Sub-pathway: 2-amino-4-hydroxy-6-hydroxymethyl-7,8-dihydropteridine diphosphate from 7,8-dihydroneopterin triphosphate
Step 3 of 4: dihydroneopterin aldolase (EC 4.1.2.25). Genes: CLV73_2020 (A0A2M9CAX1)
  7,8-dihydroneopterin = 6-hydroxymethyl-7,8-dihydropterin + glycolaldehyde [RHEA:10540]

Sub-pathway: 7,8-dihydrofolate from 2-amino-4-hydroxy-6-hydroxymethyl-7,8-dihydropteridine diphosphate and 4-aminobenzoate
Step 1 of 2: dihydropteroate synthase (EC 2.5.1.15). Genes: CLV73_0020 (A0A2M9C5J0)
  (7,8-dihydropterin-6-yl)methyl diphosphate + 4-aminobenzoate = 7,8-dihydropteroate + diphosphate [RHEA:19949]

Sub-pathway: 5,6,7,8-tetrahydrofolate from 7,8-dihydrofolate
Step 1 of 1: dihydrofolate reductase (EC 1.5.1.3). Genes: CLV73_3668 (A0A2M9BX04)
  (6S)-5,6,7,8-tetrahydrofolate + NADP(+) = 7,8-dihydrofolate + NADPH + H(+) [RHEA:15009]

Not placed at a step:
Other members. Genes: CLV73_1989 (A0A2M9CAX2)
